Glutathione metabolism in Pycnonotus jocosus

Class: Sulfur metabolism. Proteins placed by automatic annotation (unreviewed entries).

Member: gamma-glutamyltransferase (EC 2.3.2.2); glutathione gamma-glutamate hydrolase (EC 3.4.19.13). Genes: Ggt5 (PYCJOC_R08199, A0A7L2NG47)
  an N-terminal (5-L-glutamyl)-[peptide] + an alpha-amino acid = 5-L-glutamyl amino acid + an N-terminal L-alpha-aminoacyl-[peptide] [RHEA:23904]
  an S-substituted glutathione + H2O = an S-substituted L-cysteinylglycine + L-glutamate [RHEA:59468]
  glutathione + H2O = L-cysteinylglycine + L-glutamate [RHEA:28807]
Member: glutathione gamma-glutamate hydrolase (EC 3.4.19.13); gamma-glutamyltransferase (EC 2.3.2.2). Genes: Ggt1 (PYCJOC_R00400, A0A7L2NGL2)
  an S-substituted glutathione + H2O = an S-substituted L-cysteinylglycine + L-glutamate [RHEA:59468]
  glutathione + H2O = L-cysteinylglycine + L-glutamate [RHEA:28807]
  an N-terminal (5-L-glutamyl)-[peptide] + an alpha-amino acid = 5-L-glutamyl amino acid + an N-terminal L-alpha-aminoacyl-[peptide] [RHEA:23904]
